pyridoxal 5'-phosphate biosynthesis I

Organism: Escherichia coli Nissle 1917
Source: ECOL316435-WGSCyc 22.0 (computationally predicted pathway/genome database)

Identifier: PYRIDOXSYN-PWY
Synonyms: vitamin B6 biosynthesis
Pathway class: Vitamin B6 Biosynthesis
Part of: superpathway of pyridoxal 5'-phosphate biosynthesis and salvage
Evidence: computational

Reactions in order:
1. D-erythrose 4-phosphate + NAD+ + H2O => erythronate-4-phosphate + NADH + 2 H+ (EC 1.2.1.72; ERYTH4PDEHYDROG-RXN)
   enzyme: D-erythrose-4-phosphate dehydrogenase, encoded by GNBM-2998
2. erythronate-4-phosphate + NAD+ => H+ + 2-oxo-3-hydroxy-4-phosphobutanoate + NADH (EC 1.1.1.290; ERYTHRON4PDEHYDROG-RXN)
   enzyme: Erythronate-4-phosphate dehydrogenase, encoded by GNBM-319
3. 2-oxo-3-hydroxy-4-phosphobutanoate + L-glutamate => 4-phospho-hydroxy-L-threonine + 2-oxoglutarate (EC 2.6.1.52; PSERTRANSAMPYR-RXN)
   enzyme: Phosphoserine aminotransferase, encoded by GNBM-1988
4. 4-phospho-hydroxy-L-threonine + NAD+ => 2 H+ + NADH + (2S)-2-amino-3-oxo-4-phosphonooxybutanoate (EC 1.1.1.262; 1.1.1.262-RXN)
   enzyme: 4-hydroxythreonine-4-phosphate dehydrogenase, encoded by GNBM-3097, GNBM-1764
5. (2S)-2-amino-3-oxo-4-phosphonooxybutanoate + 2 H+ => 3-amino-1-hydroxyacetone-1-phosphate + CO2 (RXN-8447; spontaneous)
   part of the overall reaction 4-phospho-hydroxy-L-threonine + NAD+ <=> 3-amino-1-hydroxyacetone-1-phosphate + CO2 + NADH
   enzyme: 4-hydroxythreonine-4-phosphate dehydrogenase, encoded by GNBM-3097, GNBM-1764
6. H+ + pyruvate + D-glyceraldehyde 3-phosphate => 1-deoxy-D-xylulose 5-phosphate + CO2 (EC 2.2.1.7; DXS-RXN)
   enzyme: 1-deoxy-D-xylulose 5-phosphate synthase, encoded by GNBM-1537
7. 1-deoxy-D-xylulose 5-phosphate + 3-amino-1-hydroxyacetone-1-phosphate => H+ + pyridoxine-5'-phosphate + phosphate + 2 H2O (EC 2.6.99.2; PDXJ-RXN)
   enzyme: Pyridoxine 5'-phosphate synthase, encoded by GNBM-536
   follows step 5
8. oxygen + pyridoxine-5'-phosphate => hydrogen peroxide + pyridoxal 5'-phosphate (EC 1.4.3.5; PNPOXI-RXN)
   enzyme: Pyridoxamine 5'-phosphate oxidase, encoded by GNBM-669

Genes (8): GNBM-2998, GNBM-319, GNBM-1988, GNBM-3097, GNBM-1764, GNBM-1537, GNBM-536, GNBM-669
